Organism: Hydromonas duriensis. Proteins placed by automatic annotation (unreviewed entries).

Sub-pathway: glycine from L-serine
Step 1 of 1: glycine hydroxymethyltransferase (EC 2.1.2.1). Genes: glyA (DFR44_101194, A0A4R6YC09)
  (6R)-5,10-methylene-5,6,7,8-tetrahydrofolate + glycine + H2O = (6S)-5,6,7,8-tetrahydrofolate + L-serine [RHEA:15481]

Pathway: glycine biosynthesis (amino-acid biosynthesis) in Hydromonas duriensis.
